# mexiletine pharmacodynamics pathway

Organism: Chinchilla lanigera
Source: Rat Genome Database Pathway Ontology annotations
Evidence codes: ISO sequence orthology

The pathway of mexiletine-target interaction and of the biochemical or physiological responses to drug. The drug is a non-selective voltage-gated sodium channel blocker  antiarrhythmic agent. Genetic variations can cause differences in the response of the organism to the drug.

Genes annotated directly: ISO from SMPDB (57):
- Abcc8 (ATP binding cassette subfamily C member 8)
- Kcne2 (potassium voltage-gated channel subfamily E regulatory subunit 2)
- Tnnc2 (troponin C2, fast skeletal type)
- Prkar1a (protein kinase cAMP-dependent type I regulatory subunit alpha)
- Cacna2d2 (calcium voltage-gated channel auxiliary subunit alpha2delta 2)
- Atp1a1 (ATPase Na+/K+ transporting subunit alpha 1)
- Tnnt2 (troponin T2, cardiac type)
- Kcnk1 (potassium two pore domain channel subfamily K member 1)
- Atp1b4 (ATPase Na+/K+ transporting family member beta 4)
- Snta1 (syntrophin alpha 1)
- Pln (phospholamban)
- Tnni3 (troponin I3, cardiac type)
- Atp1b3 (ATPase Na+/K+ transporting subunit beta 3)
- Atp1a2 (ATPase Na+/K+ transporting subunit alpha 2)
- Tpm1 (tropomyosin 1)
- Calm1 (calmodulin 1)
- Tnnt3 (troponin T3, fast skeletal type)
- Kcnip2 (potassium voltage-gated channel interacting protein 2)
- Atp2a2 (ATPase sarcoplasmic/endoplasmic reticulum Ca2+ transporting 2)
- Cacna1g (calcium voltage-gated channel subunit alpha1 G)
- Chrm2 (cholinergic receptor muscarinic 2)
- Tnni2 (troponin I2, fast skeletal type)
- Kcnj4 (potassium inwardly rectifying channel subfamily J member 4)
- Sntb1 (syntrophin beta 1)
- Agtr1 (angiotensin II receptor type 1)
- Tnni1 (troponin I1, slow skeletal type)
- Kcnq1 (potassium voltage-gated channel subfamily Q member 1)
- Sntb2 (syntrophin beta 2)
- Kcna5 (potassium voltage-gated channel subfamily A member 5)
- Atp1b1 (ATPase Na+/K+ transporting subunit beta 1)
- Atp1b2 (ATPase Na+/K+ transporting subunit beta 2)
- Cacna1h (calcium voltage-gated channel subunit alpha1 H)
- Kcnj3 (potassium inwardly rectifying channel subfamily J member 3)
- Tpm2 (tropomyosin 2)
- Kcnh2 (potassium voltage-gated channel subfamily H member 2)
- Plcb1 (phospholipase C beta 1)
- Cacnb1 (calcium voltage-gated channel auxiliary subunit beta 1)
- Kcnj5 (potassium inwardly rectifying channel subfamily J member 5)
- Tnnt1 (troponin T1, slow skeletal type)
- Cacna1c (calcium voltage-gated channel subunit alpha1 C)
- Hcn4 (hyperpolarization activated cyclic nucleotide gated potassium channel 4)
- Kcnj8 (potassium inwardly rectifying channel subfamily J member 8)
- Scn5a (sodium voltage-gated channel alpha subunit 5)
- Kcnd3 (potassium voltage-gated channel subfamily D member 3)
- Kcne1 (potassium voltage-gated channel subfamily E regulatory subunit 1)
- Kcnj11 (potassium inwardly rectifying channel subfamily J member 11)
- Ryr2 (ryanodine receptor 2)
- Prkaca (protein kinase cAMP-activated catalytic subunit alpha)
- Slc8a1 (solute carrier family 8 member A1)
- Adrb1 (adrenoceptor beta 1)
- Fxyd2 (FXYD domain containing ion transport regulator 2)
- Kcnj2 (potassium inwardly rectifying channel subfamily J member 2)
- Tnnc1 (troponin C1, slow skeletal and cardiac type)
- Abcc9 (ATP binding cassette subfamily C member 9)
- Mylk (myosin light chain kinase)
- Dlg1 (discs large MAGUK scaffold protein 1)
- Atp1a3 (ATPase Na+/K+ transporting subunit alpha 3)

Identifier: PW:0002339
Parent terms: is a mexiletine drug pathway
